Aromatic Compound degradation in Microbulbifer mangrovi DD 13
Subsystem of EMBL GEMs Microbulbifer mangrovi DD 13, a genome-scale metabolic model of Microbulbifer mangrovi DD 13. It holds 6 reactions and 4 genes.
The model file names no subsystems; reactions are grouped by the subsystem or pathway that their identifiers have in BiGG, VMH, KEGG or MetaCyc, so a group may be only a fragment of its pathway.

- CoA + 4 H+ + O-Succinylbenzoyl-CoA <=> Succinyl-CoA + Benzoyl-CoA in the cytosol. Benzoylsuccinyl-CoA thiolase, no gene assigned.
- 4 H+ + Succinyl-CoA + Benzoate <=> Succinate + Benzoyl-CoA in the cytosol. Succinyl:benzoate CoA transferase, encoded by WP_078082711.1.
- 4-Hydroxybenzoate + Succinyl-CoA <=> Succinate + 4 hydroxybenoyl CoA in the cytosol. Succinyl:4-hydroxybenzoate CoA transferase, encoded by WP_078082711.1.
- NAD+ + Benzyl alcohol <=> H+ + NADH + Benzaldehyde in the cytosol. Benzyl alcohol dehydrogenase (EC 1.1.1.90), encoded by WP_078082872.1 or WP_078084947.1.
- H2O + NAD+ + Benzaldehyde => 2 H+ + NADH + Benzoate in the cytosol. Benzaldehyde dehydrogenase (EC 1.2.1.29), encoded by WP_078082700.1.
- H2O + NAD+ + 4-Hydroxybenzaldehyde => 4-Hydroxybenzoate + 2 H+ + NADH in the cytosol. VNDH 2 (EC 1.2.1.64), encoded by WP_078082700.1.

Genes: WP_078082872.1, WP_078084947.1, WP_078082700.1, WP_078082711.1